A KEGG organism pathway
Organism: Colius striatus (speckled mousebird) (Eukaryotes > Animals > Birds > other Telluraves)
Projected from a reference pathway through KEGG orthologs, so not all of it need apply to this organism.

Genes
U2AF1 (104551933): splicing factor U2AF 35 kDa subunit isoform X1 [K12836]
DDX46 (104554901): probable ATP-dependent RNA helicase DDX46 [K12811; EC 5.6.2.7]
EFTUD2 (104560386): LOW QUALITY PROTEIN: 116 kDa U5 small nuclear ribonucleoprotein component [K12852]
CWC25 (104549494): pre-mRNA-splicing factor CWC25 homolog [K28450]
YJU2 (104552095): coiled-coil domain-containing protein 94 [K28527]
DHX38 (104558895): pre-mRNA-splicing factor ATP-dependent RNA helicase PRP16 [K12815; EC 5.6.2.6]
CDC40 (104556681): pre-mRNA-processing factor 17 [K12816]
PRPF18 (104549126): pre-mRNA-splicing factor 18 [K12817]
SLU7 (104562576): pre-mRNA-splicing factor SLU7 [K12819]
DHX8 (104553021): ATP-dependent RNA helicase DHX8 [K12818; EC 5.6.2.6]
DHX15 (104559979): putative pre-mRNA-splicing factor ATP-dependent RNA helicase DHX15 [K12820; EC 5.6.2.6]
SNRPB (104560048): small nuclear ribonucleoprotein-associated proteins B and B' [K11086]
SNRPD1 (104554311): small nuclear ribonucleoprotein Sm D1 isoform X1 [K11087]
SNRPD3 (104557936): small nuclear ribonucleoprotein Sm D3 [K11088]
SNRPE (104562946): small nuclear ribonucleoprotein E [K11097]
SNRPG (104550387): small nuclear ribonucleoprotein G [K11099]
SNRPC (104560465): U1 small nuclear ribonucleoprotein C [K11095]
PRPF40A (104550508): pre-mRNA-processing factor 40 homolog A [K12821]
RBM25 (104558899): LOW QUALITY PROTEIN: RNA-binding protein 25-like [K12822]
DDX5 (104550192): probable ATP-dependent RNA helicase DDX5 [K12823; EC 5.6.2.7]
TCERG1 (104561976): transcription elongation regulator 1 [K12824]
SNRPA1 (104555880): U2 small nuclear ribonucleoprotein A' [K11092]
SNRPB2 (104550487): U2 small nuclear ribonucleoprotein B'' [K11094]
SF3A1 (104554751): splicing factor 3A subunit 1 [K12825]
SF3A2 (104556247): splicing factor 3A subunit 2 [K12826]
SF3A3 (104551107): splicing factor 3A subunit 3 [K12827]
SF3B1 (104550375): splicing factor 3B subunit 1 [K12828]
SF3B3 (104560783): splicing factor 3B subunit 3 [K12830]
SF3B6 (104551611): splicing factor 3B subunit 6 [K12833]
PHF5A (104552493): PHD finger-like domain-containing protein 5A [K12834]
PUF60 (104550710): poly(U)-binding-splicing factor PUF60 [K12838]
SMNDC1 (104551508): survival of motor neuron-related-splicing factor 30 [K12839]
RBM17 (104550717): splicing factor 45 [K12840]
CHERP (104561771): calcium homeostasis endoplasmic reticulum protein [K12841]
U2SURP (104550404): U2 snRNP-associated SURP motif-containing protein [K12842]
RP9 (104561978): retinitis pigmentosa 9 protein [K19604]
LSM3 (104551497): U6 snRNA-associated Sm-like protein LSm3 [K12622]
LSM4 (104553325): U6 snRNA-associated Sm-like protein LSm4 [K12623]
LSM6 (104562635): U6 snRNA-associated Sm-like protein LSm6 [K12625]
LSM7 (104558554): U6 snRNA-associated Sm-like protein LSm7 [K12626]
LSM8 (104552408): LSM8 homolog, U6 small nuclear RNA associated [K12627]
104550200: U4/U6 small nuclear ribonucleoprotein Prp3-like [K12843]
PRPF3 (104554410): U4/U6 small nuclear ribonucleoprotein Prp3 [K12843]
SNU13 (104553560): NHP2-like protein 1 [K12845]
PRPF6 (104552787): pre-mRNA-processing factor 6 [K12855]
PRPF8 (104559850): pre-mRNA-processing-splicing factor 8 [K12856]
SNRNP40 (104558860): U5 small nuclear ribonucleoprotein 40 kDa protein [K12857]
TXNL4A (104551459): thioredoxin-like protein 4A [K12859]
SNRNP27 (104559507): U4/U6.U5 small nuclear ribonucleoprotein 27 kDa protein [K12846]
USP39 (104554634): U4/U6.U5 tri-snRNP-associated protein 2 [K12847]
PRPF38A (104559530): LOW QUALITY PROTEIN: pre-mRNA-splicing factor 38A-like [K12849]
PRPF38B (104556961): pre-mRNA-splicing factor 38B [K12850]
PRPF19 (104561811): pre-mRNA-processing factor 19 [K10599; EC 2.3.2.27]
CDC5L (104559040): cell division cycle 5-like protein [K12860]
BCAS2 (104549687): pre-mRNA-splicing factor SPF27 [K12861]
PLRG1 (104563406): pleiotropic regulator 1 [K12862]
CWC15 (104551215): spliceosome-associated protein CWC15 homolog [K12863]
CTNNBL1 (104562166): beta-catenin-like protein 1 [K12864]
HSPA8 (104551119): heat shock cognate 71 kDa protein [K03283]
WBP11 (104556182): LOW QUALITY PROTEIN: WW domain-binding protein 11-like [K12866]
SNW1 (104550134): SNW domain-containing protein 1 [K06063]
SYF2 (104549758): pre-mRNA-splicing factor SYF2 [K12868]
CRNKL1 (104563552): crooked neck-like protein 1 [K12869]
ISY1 (104550910): pre-mRNA-splicing factor ISY1 homolog [K12870]
PPIL1 (104560203): peptidyl-prolyl cis-trans isomerase-like 1 [K12733; EC 5.2.1.8]
RBM22 (104555586): pre-mRNA-splicing factor RBM22 [K12872]
BUD31 (104551943): protein BUD31 homolog [K12873]
BUD13 (104562835): BUD13 homolog [K13106]
RBMX2 (104553766): LOW QUALITY PROTEIN: RNA-binding motif protein, X-linked 2 [K13107]
SNIP1 (104563997): smad nuclear-interacting protein 1 [K13108]
EIF4A3 (104550764): eukaryotic initiation factor 4A-III [K13025; EC 5.6.2.7]
CASC3 (104561439): protein CASC3 [K14323]
RBM8A (104550503): RNA-binding protein 8A [K12876]
MAGOH (104563949): protein mago nashi homolog [K12877]
THOC1 (104549911): THO complex subunit 1 [K12878]
THOC2 (104557640): THO complex subunit 2 [K12879]
THOC3 (104562037): THO complex subunit 3 [K12880]
THOC7 (104551121): THO complex subunit 7 homolog [K13176]
NCBP1 (104550341): nuclear cap-binding protein subunit 1 [K12882]
NCBP2 (104549117): nuclear cap-binding protein subunit 2 [K12883]
104555955: nuclear cap-binding protein subunit 2 [K12883]
HNRNPA3 (104562842): heterogeneous nuclear ribonucleoprotein A3 [K12741]
RBMX (104553165): RNA-binding motif protein, X chromosome isoform X1 [K12885]
HNRNPK (104558348): heterogeneous nuclear ribonucleoprotein K [K12886]
HNRNPM (104550510): heterogeneous nuclear ribonucleoprotein M isoform X1 [K12887]
HNRNPU (104550615): heterogeneous nuclear ribonucleoprotein U [K12888]
SRSF3 (104551548): serine/arginine-rich splicing factor 3 [K12892]
SRSF4 (104550229): serine/arginine-rich splicing factor 4 [K12893]
104551187: serine/arginine-rich splicing factor 5-like [K12893]
SRSF6 (104563578): serine/arginine-rich splicing factor 6 [K12893]
TRA2A (104558334): transformer-2 protein homolog alpha [K12897]
TRA2B (104560991): transformer-2 protein homolog beta [K12897]
SRSF10 (104551824): serine/arginine-rich splicing factor 10 [K12900]

Name of this pathway: Spliceosome - Colius striatus (speckled mousebird)
KEGG pathway csti03040
Class: Genetic Information Processing > Transcription
